Porphyrin and chlorophyll metabolism in Saccharomyces cerevisiae S288C
Subsystem of allMatrix (Yeast-Species-GEMs, otherchanges), a genome-scale metabolic model of Saccharomyces cerevisiae S288C. It holds 14 reactions and 13 genes.

reaction | equation | compartment | EC | gene rule | PMID
5-aminolevulinate synthase | H+ + L-glycine + succinyl-CoA -> 5-aminolevulinate + CO2 + CoA | mitochondrion | 2.3.1.37 | HEM1 | -
glutamyl-tRNA synthetase | ATP + L-glutamate + tRNA(Glu) -> AMP + diphosphate + Glu-tRNA(Glu) | cytoplasm | 6.1.1.17 | GUS1 | -
glutamyl-tRNA synthetase | ATP + L-glutamate + tRNA(Glu) -> AMP + diphosphate + Glu-tRNA(Glu) | mitochondrion | 6.1.1.17 | MSE1 | -
porphobilinogen synthase | 2 5-aminolevulinate -> H+ + 2 H2O + porphobilinogen | cytoplasm | 4.2.1.24 | HEM2 | -
hydroxymethylbilane synthase | H2O + 4 porphobilinogen -> 4 ammonium + preuroporphyrinogen | cytoplasm | 2.5.1.61 | HEM3 | -
uroporphyrinogen-III synthase | preuroporphyrinogen -> H2O + uroporphyrinogen III | cytoplasm | 4.2.1.75 | HEM4 | -
uroporphyrinogen decarboxylase (uroporphyrinogen III) | 4 H+ + uroporphyrinogen III -> 4 CO2 + coproporphyrinogen III | cytoplasm | 4.1.1.37 | HEM12 | -
coproporphyrinogen oxidase (O2 required) | coproporphyrinogen III + 2 H+ + oxygen -> 2 CO2 + 2 H2O + protoporphyrinogen | cytoplasm | 1.3.3.3 | HEM13 | -
uroporphyrinogen methyltransferase | 2 S-adenosyl-L-methionine + uroporphyrinogen III -> H+ + precorrin-2 + 2 S-adenosyl-L-homocysteine | cytoplasm | 2.1.1.107 | MET1 | -
sirohydrochlorin dehydrogenase | NAD + precorrin-2 -> H+ + NADH + sirohydrochlorin | cytoplasm | 1.3.1.76, 4.99.1.4 | MET8 | -
sirohydrochlorin ferrochetalase | iron(2+) + sirohydrochlorin -> 3 H+ + siroheme | cytoplasm | 1.3.1.76, 4.99.1.4 | MET8 | -
protoporphyrinogen oxidase | 3 oxygen + 2 protoporphyrinogen -> 6 H2O + 2 protoporphyrin | mitochondrion | 1.3.3.4 | HEM14 | -
ferrochelatase | iron(2+) + protoporphyrin -> ferroheme b + 2 H+ | mitochondrion | 4.99.1.1 | HEM15 | -
Heme O synthase | farnesyl diphosphate + ferroheme b + H2O -> diphosphate + heme o | mitochondrion | 2.5.1.- | COX10 | -